Protein homeostasis > ubiquitin-proteasome system > 26S proteasome > 19S regulatory particle > ATPase components > regulatory component RPT2
Triticum turgidum, MapMan bin assignment (PLAZA 5.0)

Identifier: 19.2.5.2.1.2
Parent bin: Protein homeostasis > ubiquitin-proteasome system > 26S proteasome > 19S regulatory particle > ATPase components

Genes assigned to this bin (4):
TRITD4Bv1G118160, TRITD2Av1G022180, TRITD4Av1G055830, TRITD2Bv1G029420
